Organism: Allium sativum
Source: MapMan bin assignment (PLAZA 5.0)

Genes assigned to this bin (3):
- Asa8G01563
- Asa4G03081
- Asa1G01451

MapMan bin: RNA biosynthesis > organelle machinery > RNA polymerase activities > plastid-encoded RNA polymerase (PEP) complex > essential co-factor components > component PAP5/TAC12
Identifier: 15.6.1.2.2.5
Parent bin: RNA biosynthesis > organelle machinery > RNA polymerase activities > plastid-encoded RNA polymerase (PEP) complex > essential co-factor components
